L-threonine biosynthesis in Colletotrichum sidae

Class: Amino-acid biosynthesis. Proteins placed by automatic annotation (unreviewed entries).

Sub-pathway: L-threonine from L-aspartate
Step 2 of 5: aspartate-semialdehyde dehydrogenase (EC 1.2.1.11). Genes: C8034_v008355 (A0A4R8TQU5)
  L-aspartate 4-semialdehyde + phosphate + NADP(+) = 4-phospho-L-aspartate + NADPH + H(+) [RHEA:24284]
Step 3 of 5: homoserine dehydrogenase (EC 1.1.1.3). Genes: C8034_v008430 (A0A4R8T2M2)
  L-homoserine + NADP(+) = L-aspartate 4-semialdehyde + NADPH + H(+) [RHEA:15761]
Step 4 of 5: homoserine kinase (EC 2.7.1.39). Genes: THR1-0 (C8034_v003584, A0A4R8TSU9)
  L-homoserine + ATP = O-phospho-L-homoserine + ADP + H(+) [RHEA:13985]
Step 5 of 5: threonine synthase (EC 4.2.3.1). Genes: thrc (C8034_v002395, A0A4V3I2M3)
  O-phospho-L-homoserine + H2O = L-threonine + phosphate [RHEA:10840]
